Pathway: Other glycan degradation - Shewanella marisflavi
KEGG pathway smav00511
Organism: Shewanella marisflavi (Prokaryotes > Bacteria > other Gammaproteobacteria > Shewanella)
Genes are placed on KEGG's reference pathway by orthology. The organism may not use every step.
Class: Metabolism > Glycan biosynthesis and metabolism

Genes
* CFF01_13820: beta-N-acetylhexosaminidase [K12373; EC 3.2.1.52]
